EMBL GEMs Prevotella ihumii Marseille P3385: genome-scale metabolic model of Prevotella ihumii Marseille P3385
Built automatically with CarveMe from the RefSeq genome (Machado et al. 2018, PMID 30192979).

The model has 1141 reactions, 874 metabolites and 382 genes. Metabolites by compartment: cytosol 606, periplasm 152, extracellular space 116.
The model file names no subsystems; reactions are grouped by the subsystem or pathway that their identifiers have in BiGG, VMH, KEGG or MetaCyc, so a group may be only a fragment of its pathway.

Subsystems (reactions, genes):
- Cell Envelope Biosynthesis: 116, 27
- Exchange and demand reactions: 114, 0
- Transport, Inner Membrane: 96, 14
- Glycerophospholipid metabolism: 87, 8
- Nucleotide Salvage Pathway: 85, 40
- Cofactor and Prosthetic Group Biosynthesis: 79, 64
- Transport, Outer Membrane Porin: 55, 3
- Transport: 44, 16
- Alternate Carbon Metabolism: 38, 37
- Transport, extracellular: 31, 10
- Lipopolysaccharide Biosynthesis / Recycling: 25, 13
- Inorganic Ion Transport and Metabolism: 24, 12
- Purine and Pyrimidine Biosynthesis: 21, 22
- Tyrosine, Tryptophan, and Phenylalanine Metabolism: 19, 17
- Membrane Lipid Metabolism: 17, 8
- Methionine Metabolism: 17, 8
- Glycolysis / Gluconeogenesis: 16, 23
- Folate Metabolism: 14, 13
- Transport, Outer Membrane: 12, 1
- Murein Recycling: 12, 9
- Murein Biosynthesis: 10, 5
- Glycine and Serine Metabolism: 9, 11
- Membrane Metabolism: 9, 0
- Cysteine Metabolism: 8, 9
- Oxidative Phosphorylation: 8, 10
- Valine, leucine, and isoleucine metabolism: 7, 2
- Alanine and Aspartate Metabolism: 7, 6
- Threonine and Lysine Metabolism: 7, 6
- Pentose phosphate pathway: 7, 5
- Histidine metabolism: 6, 4
- Reactions with no subsystem: 6, 5
- NAD Metabolism: 6, 4
- Nucleotides and nucleic acids: 5, 2
- 4 hydroxyphenylacetate catabolism: 5, 2
- Nitrogen metabolism: 5, 3
- Citric Acid Cycle: 5, 5
- Fatty Acid Metabolism: 5, 0
- Glutamate metabolism: 5, 5
- Vitamins and Cofactor Biosynthesis: 5, 2
- Nucleotide Metabolism: 4, 4
- Amino acids and related molecules: 4, 1
- Arginine and proline metabolism: 4, 5
- Amino Acid Metabolism: 4, 4
- Pyrimidine metabolism: 4, 4
- Central Metabolism: 4, 5
- Anaplerotic Reactions: 4, 3
- Pyruvate metabolism: 3, 5
- Riboflavin metabolism: 3, 3
- Butanoate metabolism: 3, 2
- Glycine, serine, alanine, and threonine metabolism: 3, 2
- TCA cycle: 3, 2
- Lipids: 2, 1
- Fatty Acid Degradation: 2, 1
- Purine metabolism: 2, 1
- Folate biosynthesis: 2, 1
- Galactose metabolism: 2, 0
- Methylglyoxal Metabolism: 2, 1
- Nitrite metabolism: 2, 2
- Biomass and maintenance functions: 2, 4
- Gluconeogenesis: 2, 1
- Ubiquinone and other terpenoid-quinone biosynthesis: 1, 1
- Aminosugars metabolism: 1, 0
- Nucleotides: 1, 1
- Coenzymes and prosthetic groups: 1, 1
- IMP Biosynthesis: 1, 2
- Phenylalanine, tyrosine and tryptophan biosynthesis: 1, 2
- ATP-driven transport: 1, 0
- Lysine biosynthesis: 1, 1
- Fatty acid activation: 1, 1
- Fatty acid synthesis: 1, 0
- Respiratory chain: 1, 2
- Glycine, serine and threonine metabolism: 1, 4
- One carbon pool by folate: 1, 1
- Glyoxylate Metabolism: 1, 1
- Calvin cycle/Pentose phosphate pathway: 1, 0
- Glutathione metabolism: 1, 2
- Tyrosine metabolism: 1, 1
- Carbohydrates and related molecules: 1, 0
- Fructose and mannose metabolism: 1, 1
- Inositol phosphate metabolism: 1, 1
- Energy Metabolism: 1, 0
- Nicotinate and nicotinamide metabolism: 1, 1
- Nitrate Reduction Pathway: 1, 0
- Valine, leucine and isoleucine degradation: 1, 0
- Photorespiration/Glyoxylate Degredation: 1, 1
- Propanoate metabolism: 1, 2
- Starch metabolism: 1, 1
- Cofactor Metabolism: 1, 0
- Alanine, aspartate and glutamate metabolism: 1, 0
- Glyoxylate and dicarboxylate metabolism: 1, 0
- Oxidoreduction of electron transfer metabolites: 1, 0
- Lipopolysaccharide biosynthesis: 1, 1
- Cofactor and Prosthetic Group Metabolism: 1, 3

Biomass reaction Biomass reaction: 0.000215957 10-Formyltetrahydrofolate + 0.497466 L-Alanine + 0.000215957 S-Adenosyl-L-methionine + 0.286451 L-Arginine + 0.233442 L-Asparagine + 0.233442 L-Aspartate + 52.4155 ATP + 0.00504062 Calcium + 0.00504062 Chloride + 0.000557809 Coenzyme A + 9.68419e-05 Co2+ + 0.129292 CTP + 0.000686609 Cu2+ + 0.0886878 L-Cysteine + 0.0253397 DATP + 0.0261638 DCTP + 0.0261638 DGTP + 0.0253397 DTTP + 0.000215957 Flavin adenine dinucleotide oxidized + 0.00650293 Fe2+ + 0.00756142 Fe3+ + 0.254849 L-Glutamine + 0.254849 L-Glutamate + 0.59329 Glycine + 0.208303 GTP + 47.0666 H2O + 0.0917461 L-Histidine + 0.281354 L-Isoleucine + 0.189029 Potassium + 0.436303 L-Leucine + 0.332324 L-Lysine + 0.148832 L-Methionine + 0.00840103 Magnesium + 0.000215957 5,10-Methylenetetrahydrofolate + 0.000669178 Mn2+ + 9.68419e-05 Menaquinol 8 + 0.00177318 Nicotinamide adenine dinucleotide + 0.000432883 Nicotinamide adenine dinucleotide phosphate + 0.179414 L-Phenylalanine + 0.214074 L-Proline + 0.000215957 Pyridoxal 5'-phosphate + 0.000215957 Riboflavin + 0.208977 L-Serine + 0.004201 Sulfate + 0.000215957 5,6,7,8-Tetrahydrofolate + 0.000215957 Thiamine diphosphate + 0.245675 L-Threonine + 0.0550478 L-Tryptophan + 0.133541 L-Tyrosine + 0.0968419 Undecaprenyl-diphospho-N-acetylmuramoyl-(N-acetylglucosamine)-L-ala-D-glu-meso-2,6-diaminopimeloyl-D-ala-D-ala + 0.139553 UTP + 0.409798 L-Valine + 0.000330231 Zinc => 52.2462 ADP + 52.2462 H+ + 52.242 Phosphate + 0.749462 Diphosphate